Fructose and mannose metabolism in Methanosarcina thermophila TM-1
Subsystem of KBase model GCF_000969885.1, a genome-scale metabolic model of Methanosarcina thermophila TM-1. It holds 3 reactions and 3 genes.
The model file names no subsystems; reactions are grouped by the subsystem or pathway that their identifiers have in BiGG, VMH, KEGG or MetaCyc, so a group may be only a fragment of its pathway.

1. D-Mannose 6-phosphate 1,6-phosphomutase (rxn01329_c0), EC 5.4.2.8
   D-mannose-6-phosphate <=> D-Mannose1-phosphate  (cytosol)
   Genes: glmM [MSTHT_RS10815] and MSTHT_RS13305

2. GTP:alpha-D-mannose-1-phosphate guanylyltransferase (rxn00641_c0), EC 2.7.7.13
   GTP + D-Mannose1-phosphate <=> PPi + GDP-mannose  (cytosol)
   Genes: MSTHT_RS13305

3. GDP:D-mannose-1-phosphate guanylyltransferase (rxn00640_c0), EC 2.7.7.22
   GDP + D-Mannose1-phosphate <=> Phosphate + GDP-mannose  (cytosol)
   Genes: MSTHT_RS12560

Genes: MSTHT_RS13305, MSTHT_RS12560, glmM